Organism: Vaccinium macrocarpon
Source: MapMan bin assignment (PLAZA 5.0)

Genes assigned to this bin (1):
- vmacro02596

MapMan bin: Protein biosynthesis > organelle machinery > mitochondrial ribosome > large ribosomal subunit proteome > component mtRPL24
Identifier: 17.7.1.1.23
Parent bin: Protein biosynthesis > organelle machinery > mitochondrial ribosome > large ribosomal subunit proteome
